Pcoprophilum (Penicillium-GEMs): bile acid biosynthesis, neutral pathway
Organism: Penicillium coprophilum
6 reactions and 3 genes.
The model file names no subsystems; reactions are grouped by the subsystem or pathway that their identifiers have in BiGG, VMH, KEGG or MetaCyc, so a group may be only a fragment of its pathway.

1. no name ENZRXN-15603
   H+ + 7alpha-hydroxycholest-4-en-3-one + NADPH => 7alpha-hydroxy-5beta-cholestan-3-one + NADP+  (CCO-CYTOSOL)
   Genes: PENSP1T00000000857

2. 5beta-cholestane-3alpha,7alpha-diol 3-dehydrogenase
   NAD(P)H + 7alpha-hydroxy-5beta-cholestan-3-one + H+ => NAD(P)+ + 5beta-cholestane-3alpha,7alpha-diol  (CCO-CYTOSOL)
   Genes: PENSP1T00000000857

3. no name ENZRXN-15522
   NADPH + 7alpha,12alpha-dihydroxycholest-4-en-3-one + H+ => 7alpha,12alpha-dihydroxy-5beta-cholestan-3-one + NADP+  (CCO-CYTOSOL)
   Genes: PENSP1T00000000857

4. 5beta-cholestane-3alpha,7alpha,12alpha-triol 3-dehydrogenase
   NAD(P)H + H+ + 7alpha,12alpha-dihydroxy-5beta-cholestan-3-one => NAD(P)+ + 5beta-cholestane-3alpha,7alpha,12alpha-triol  (CCO-CYTOSOL)
   Genes: PENSP1T00000000857

5. no name ENZRXN-15613
   CoA + 3alpha,7alpha-dihydroxy-24-oxo-5beta-cholestanoyl CoA => chenodeoxycholoyl-CoA + propanoyl-CoA  (CCO-CYTOSOL)
   Genes: PENSP1T00000000066 or PENSP1T00000004339

6. no name ENZRXN-15816
   3alpha,7alpha,12alpha-trihydroxy-24-oxo-5-beta-cholestanoyl CoA + CoA => propanoyl-CoA + choloyl-CoA  (CCO-CYTOSOL)
   Genes: PENSP1T00000000066 or PENSP1T00000004339

Genes: PENSP1T00000000857, PENSP1T00000000066, PENSP1T00000004339